Organism: Gallus gallus

Inferred computationally, by protein orthology, from the curated human pathway; names of forms and residue numbers follow that pathway's proteins.

Steps, following the curated links (steps without a link are placed after those that make their inputs):

Step 1: IGFBP4 binds IGF forming IGF:IGFBP4
IGF1,2 + IGFBP4 → IGF:IGFBP4
Location: extracellular region
Where:
  IGF1,2 = any of IGF1, IGF2(25-91)
  IGF:IGFBP4 = complex of IGF1,2, IGFBP4
References, PMID: 12904166, 7689487, 15642270, 12466191, 8781553, 7519608, 7683646, 17047378, 12379487
Leads to: step 2

Step 2: PAAP-A proteolyzes IGF:IGFBP4
IGF:IGFBP4 → IGFBP4(22-156) + IGF1,2 + IGFBP4(157-237)
Location: extracellular region
Catalyst: PAPPA,PAPPA2, metalloendopeptidase activity (EC 3.4.24.-)
Where:
  PAPPA,PAPPA2 = any of PAPPA, PAPPA2
References, PMID: 12904166, 12241545, 12466191, 10898936, 11158056, 17249697, 17312271, 17047378, 10077652, 12379487

Step 3: IGFBP6 binds IGF forming IGF:IGFBP6
IGFBP6 (IGFBP3) + IGF1,2 → IGF:IGFBP6
Location: extracellular region
Where:
  IGF:IGFBP6 = complex of IGFBP6 (IGFBP3), IGF1,2
References, PMID: 15308688, 7689487, 7525263, 12466191, 8781553, 15525596, 7683646, 17047378, 10951195, 12379487

Step 4: IGFBP1 binds IGF forming IGF:IGFBP1
IGF1,2 + IGFBP1 → IGF:IGFBP1
Location: extracellular region
Where:
  IGF:IGFBP1 = complex of IGF1,2, IGFBP1
References, PMID: 7543116, 9733769, 7689487, 12466191, 8781553, 7519608, 7683646, 17047378, 12379487

Step 5: IGFBP2 binds IGF forming IGF:IGFBP2
IGF1,2 + IGFBP2 → IGF:IGFBP2
Location: extracellular region
Where:
  IGF:IGFBP2 = complex of IGF1,2, IGFBP2
References, PMID: 2479552, 7543116, 10912521, 7689487, 12466191, 17985932, 7519608, 7683646, 11751371, 17047378, 12379487

Step 6: FAM20C phosphorylates FAM20C substrates
105 ATP + FAM20C:FAM20C substrates → 105 ADP + FAM20C:Phosphorylated FAM20C substrates
Location: endoplasmic reticulum lumen
Catalyst: FAM20C:FAM20C substrates, protein serine/threonine kinase activity (active unit: FAM20C) (EC 2.7.11.-)
Positive regulators: FAM20C:FAM20A
Where:
  FAM20C:FAM20C substrates = complex of FAM20C substrates, FAM20C
  FAM20C substrates = any of ADAM10, Homologues of AFP, AHSG, Homologues of ALB, ANO8(2-1232), APLP2, APOA1, APOA5, APOB(28-4563), LOC424199, APP(18-770), BMP15, BMP4(293-408), Homologues of BPIFB2, C3, C4(20-675), LOC107050717, CDH2, CHGB, CHRDL1, CKAP4, CP, CSF1, R4GLT1, CCN1, DNAJC3, FBN1(45-2731), FGA, FGF23, FGG, FN1, FSTL1, FSTL3, FUCA2, F5(29-2224), GAS6, GOLM1, GPC3, HSP90B1, IGFBP1, IGFBP3, IGFBP4, IGFBP5, IGFBP7, IL6, ITIH2, KNG1(19-644), KTN1, LGALS1B, LTBP1, Homologues of MATN3, MBTPS1, MELTF, MEPE, MFGE8, MGAT4A, MIA3, MSLN, MXRA8, NOTUM, P4HB, PCSK9, PDIA6, PENK, PNPLA2, PROC, PRSS23, QSOX1, RCN1, SCG2, SCG3, SDC2, Homologues of SERPINA1, SERPINA10, SERPINC1, SERPIND1, SPARCL1, SPP1, SPP2, STC2, TF, TGOLN2, TMEM132A, TNC, VCAN, VWA1, WFS1
  Homologues of AFP = any of AFP (ALB), AFP(19-609)
  Homologues of ALB = any of ALB, ALB (AFP)
  Homologues of BPIFB2 = any of BPIFB3(21-458), LOC101750367, BPIFB4(21-458), BPIFB2, BPIL3 (BPIFB3L)(21-458)
  Homologues of MATN3 = any of MATN3
  Homologues of SERPINA1 = any of SPIA9(25-418), SERPINA1
  FAM20C:Phosphorylated FAM20C substrates = complex of FAM20C products, FAM20C
  FAM20C products = any of p-ADAM10, Homologues of p-AFP, p-AHSG, Homologues of p-ALB, p-ANO8, phospho-APLP2, phospho-APOA1, p-APOA5, phospho-APOB, phospho-LOC424199, p-APP, p-BMP15, p-BMP4, Homologues of p-BPIFB2, p-C3, phospho-C4, phospho-LOC107050717, p-CDH2, p-CHGB, phospho-CHRDL1, p-CKAP4, p-CP, p-CSF1, p-CST3 homologue R4GLT1, phospho-CCN1, p-DNAJC3, p-FBN1, p-FGA, p-FGF23, p-FGG, p-FN1, p-FSTL1, p-FSTL3, phospho-FUCA2, phospho-F5, p-GAS6, p-GOLM1, p-GPC3, p-HSP90B1, p-IGFBP1, p-IGFBP3, p-IGFBP4, phospho-IGFBP5, p-IGFBP7, p-IL6, p-ITIH2, p-KNG1, p-KTN1, phospho-LGALS1B, p-LTBP1, Homologues of p-MATN3, p-MBTPS1, p-MELTF, p-MEPE, phospho-MFGE8, p-MGAT4A, p-MIA3, p-MSLN, phospho-MXRA8, p-NOTUM, p-P4HB, p-PCSK9, p-PDIA6, phospho-PENK, p-PNPLA2, p-PROC, phospho-PRSS23, p-QSOX1, p-RCN1, p-SCG2, p-SCG3, p-SDC2, Homologues of p-SERPINA1, phospho-SERPINA10, p-SERPINC1, p-SERPIND1, p-SPARCL1, p-SPP1, p-SPP2, p-STC2, p-TF, p-TGOLN2, p-TMEM132A, p-TNC, p-VCAN, p-VWA1, p-WFS1
  p-ADAM10: with phosphorylated residue
  Homologues of p-AFP = any of p-AFP (ALB), p-AFP
  p-AFP (ALB): with phosphorylated residue
  p-AFP: with phosphorylated residue
  p-AHSG: with phosphorylated residue
  Homologues of p-ALB = any of p-ALB, p-ALB (AFP)
  p-ALB: with phosphorylated residue
  p-ALB (AFP): with phosphorylated residue
  p-ANO8: with phosphorylated residue
  phospho-APLP2: with phosphorylated residue
  phospho-APOA1: with phosphorylated residue
  p-APOA5: with phosphorylated residue
  phospho-APOB: with phosphorylated residue
  phospho-LOC424199: with phosphorylated residue
  p-APP: with phosphorylated residue
  p-BMP15: with phosphorylated residue
  p-BMP4: with phosphorylated residue
  Homologues of p-BPIFB2 = any of phospho-BPIFB3, phospho-LOC101750367, phospho-BPIFB4, p-BPIFB2, p-BPIFB2 (BPIFB3L)
  phospho-BPIFB3: with phosphorylated residue
  phospho-LOC101750367: with phosphorylated residue
  phospho-BPIFB4: with phosphorylated residue
  p-BPIFB2: with phosphorylated residue
  p-BPIFB2 (BPIFB3L): with phosphorylated residue
  p-C3: with phosphorylated residue
  phospho-C4: with phosphorylated residue
  phospho-LOC107050717: with phosphorylated residue
  p-CDH2: with phosphorylated residue
  p-CHGB: with phosphorylated residue
  phospho-CHRDL1: with phosphorylated residue
  p-CKAP4: with phosphorylated residue
  p-CP: with phosphorylated residue
  p-CSF1: with phosphorylated residue
  p-CST3 homologue R4GLT1: with phosphorylated residue
  phospho-CCN1: with phosphorylated residue
  p-DNAJC3: with phosphorylated residue
  p-FBN1: with phosphorylated residue
  p-FGA: with phosphorylated residue
  p-FGF23: with phosphorylated residue
  p-FGG: with phosphorylated residue
  p-FN1: with phosphorylated residue
  p-FSTL1: with phosphorylated residue
  p-FSTL3: with phosphorylated residue
  phospho-FUCA2: with phosphorylated residue
  phospho-F5: with phosphorylated residue
  p-GAS6: with phosphorylated residue
  p-GOLM1: with phosphorylated residue
  p-GPC3: with phosphorylated residue
  p-HSP90B1: with phosphorylated residue
  p-IGFBP1: with phosphorylated residue
  p-IGFBP3: with phosphorylated residue
  p-IGFBP4: with phosphorylated residue
  phospho-IGFBP5: with phosphorylated residue
  p-IGFBP7: with phosphorylated residue
  p-IL6: with phosphorylated residue
  p-ITIH2: with phosphorylated residue
  p-KNG1: with phosphorylated residue
  p-KTN1: with phosphorylated residue
  phospho-LGALS1B: with phosphorylated residue
  p-LTBP1: with phosphorylated residue
  Homologues of p-MATN3 = any of p-MATN3, phospho-MATN3
  p-MATN3: with phosphorylated residue
  phospho-MATN3: with phosphorylated residue
  p-MBTPS1: with phosphorylated residue
  p-MELTF: with phosphorylated residue
  p-MEPE: with phosphorylated residue
  phospho-MFGE8: with phosphorylated residue
  p-MGAT4A: with phosphorylated residue
  p-MIA3: with phosphorylated residue
  p-MSLN: with phosphorylated residue
  phospho-MXRA8: with phosphorylated residue
  p-NOTUM: with phosphorylated residue
  p-P4HB: with phosphorylated residue
  p-PCSK9: with phosphorylated residue
  p-PDIA6: with phosphorylated residue
  phospho-PENK: with phosphorylated residue
  p-PNPLA2: with phosphorylated residue
  p-PROC: with phosphorylated residue
  phospho-PRSS23: with phosphorylated residue
  p-QSOX1: with phosphorylated residue
  p-RCN1: with phosphorylated residue
  p-SCG2: with phosphorylated residue
  p-SCG3: with phosphorylated residue
  p-SDC2: with phosphorylated residue
  Homologues of p-SERPINA1 = any of phospho-SPIA9, p-SERPINA1
  phospho-SPIA9: with phosphorylated residue
  p-SERPINA1: with phosphorylated residue
  phospho-SERPINA10: with phosphorylated residue
  p-SERPINC1: with phosphorylated residue
  p-SERPIND1: with phosphorylated residue
  p-SPARCL1: with phosphorylated residue
  p-SPP1: with phosphorylated residue
  p-SPP2: with phosphorylated residue
  p-STC2: with phosphorylated residue
  p-TF: with phosphorylated residue
  p-TGOLN2: with phosphorylated residue
  p-TMEM132A: with phosphorylated residue
  p-TNC: with phosphorylated residue
  p-VCAN: with phosphorylated residue
  p-VWA1: with phosphorylated residue
  p-WFS1: with phosphorylated residue
  FAM20C:FAM20A = complex of FAM20A, FAM20C
References, PMID: 22582013, 26091039, 25789606

Participating genes (99): ADAM10, AFP, AHSG, ALB, ANO8, APLP2, APOA1, APOA5, APOB, APP, BMP15, BMP4, BPIFB2, BPIFB3, BPIFB3L, BPIFB4, C3, C4, CCN1, CDH2, CHGB, CHRDL1, CKAP4, CP, CSF1, DNAJC3, F5, FAM20A, FAM20C, FBN1, FGA, FGF23, FGG, FN1, FSTL1, FSTL3, FUCA2, GAS6, GOLM1, GPC3, HSP90B1, IGF1, IGF2, IGFBP1, IGFBP2, IGFBP3, IGFBP4, IGFBP5, IGFBP7, IL6, ITIH2, KNG1, KTN1, LGALS1B, LOC101750367, LOC107050717, LOC424199, LTBP1, MATN3, MBTPS1, MELTF, MEPE, MFGE8, MGAT4A, MIA3, MSLN, MXRA8, NOTUM, P4HB, PAPPA, PAPPA2, PCSK9, PDIA6, PENK, PNPLA2, PROC, PRSS23, QSOX1, R4GLT1, RCN1, SCG2, SCG3, SDC2, SERPINA1, SERPINA10, SERPINC1, SERPIND1, SPARCL1, SPIA9, SPP1, SPP2, STC2, TF, TGOLN2, TMEM132A, TNC, VCAN, VWA1, WFS1

Name of the pathway: Regulation of IGF Activity by IGFBP
Reactome R-GGA-381426

Part of: Metabolism of proteins

References, PMID: 12904166, 11606061, 12466191, 11751371, 17047378, 12379487